N-acetylmuramate degradation in Photobacterium damselae subsp. damselae CIP 102761

Class: Amino-sugar metabolism. Proteins placed by automatic annotation (unreviewed entries).

Member: N-acetylmuramic acid 6-phosphate etherase (EC 4.2.1.126). Genes: murQ (VDA_000543, D0Z292)
  N-acetyl-D-muramate 6-phosphate + H2O = N-acetyl-D-glucosamine 6-phosphate + (R)-lactate [RHEA:26410]
